A KEGG organism pathway
Organism: Bubalus bubalis (water buffalo) (Eukaryotes > Animals > Mammals > Artiodactyla)
Derived from the reference map by orthology, which does not show that the pathway is active here.

Reactions:
2-trans,6-trans-Farnesal => Farnesoic acid. 2-trans,6-trans-Farnesal + NAD+ + H2O <=> Farnesoic acid + NADH + H+ (R08146, EC 1.2.1.3). Catalysed by aldehyde dehydrogenase (NAD+): ALDH2 (102400085), ALDH3A2 (102400160), ALDH16A1 (102403130), ALDH1B1 (102408222).

This pathway is Insect hormone biosynthesis - Bubalus bubalis (water buffalo).
KEGG pathway bbub00981
Class: Metabolism > Metabolism of terpenoids and polyketides
